Anthocyanin biosynthesis (delphinidin 3-O-glucoside)

Organism: Cannabis sativa subsp. indica
Source: Plant Reactome R-CSK-1119514; GO: anthocyanin-containing compound metabolic process (GO:0046283)

Inferred computationally, by protein orthology, from the curated rice pathway; names of forms and residue numbers follow that pathway's proteins.

Parent pathway: Secondary metabolism

Steps:

Reaction 1: leucodelphinidin+O2+alpha-ketoglutarate->delphinidin+H2O+CO2+succinate
leucodelphinidin + O2 + 2OG => delphinidin + H2O + CO2 + SUCCA
Takes place in: cytosol
Catalyst: Homologues of anthocyanidin dioxygenase (LOC_Os01g27490), dioxygenase activity
Where:
  leucodelphinidin = flavan-3,3',4,4',5,5',7-heptol
  2OG = 2-oxoglutarate(2-)
  SUCCA = succinate(2-)
  Homologues of anthocyanidin dioxygenase (LOC_Os01g27490) = any of PK00832.1, PK01126.1

Genes (2): PK00832.1, PK01126.1